Propanoate degradation in Acinetobacter dispersus

Class: Organic acid metabolism. Proteins placed by automatic annotation (unreviewed entries).

Member: aconitate hydratase (EC 4.2.1.3); 2-methylisocitrate dehydratase (EC 4.2.1.99). Genes: F904_01783 (N9MF60)
  citrate = D-threo-isocitrate [RHEA:10336]
  (2S,3R)-3-hydroxybutane-1,2,3-tricarboxylate = 2-methyl-cis-aconitate + H2O [RHEA:17941]
Member: methylisocitrate lyase (EC 4.1.3.30). Genes: prpB (F904_01329, N9LDR5)
  (2S,3R)-3-hydroxybutane-1,2,3-tricarboxylate = pyruvate + succinate [RHEA:16809]
